3-deoxy-D-manno-octulosonate biosynthesis in Oceanimonas doudoroffii

Class: Carbohydrate biosynthesis. Proteins placed by automatic annotation (unreviewed entries).

Sub-pathway: 3-deoxy-D-manno-octulosonate from D-ribulose 5-phosphate
Step 2 of 3: 3-deoxy-8-phosphooctulonate synthase (EC 2.5.1.55). Genes: kdsA (B6S08_09770, A0A233REB4)
  D-arabinose 5-phosphate + phosphoenolpyruvate + H2O = 3-deoxy-alpha-D-manno-2-octulosonate-8-phosphate + phosphate [RHEA:14053]
